S-adenosyl-L-methionine biosynthesis in Haematococcus lacustris

Class: Amino-acid biosynthesis. Proteins placed by automatic annotation (unreviewed entries).

Other members. Genes: HaLaN_07458 (A0A699YPH6)
